Pathway: Pantothenate and CoA biosynthesis - Segatella hominis
KEGG pathway shoi00770
Organism: Segatella hominis (Prokaryotes > Bacteria > Bacteroidota > Segatella)
Projected from a reference pathway through KEGG orthologs, so not all of it need apply to this organism.
Only part of this genome's gene assignments is listed here.
Class: Metabolism > Metabolism of cofactors and vitamins

Coenzyme A biosynthesis, pantothenate => CoA (module M00120, complete in this genome):
(1) Pantothenate => D-4'-Phosphopantothenate. ATP + Pantothenate <=> ADP + D-4'-Phosphopantothenate (R03018, EC 2.7.1.33). Catalysed by type II pantothenate kinase: coaW (KUA50_006350).
(2) D-4'-Phosphopantothenate => (R)-4'-Phosphopantothenoyl-L-cysteine. CTP + D-4'-Phosphopantothenate + L-Cysteine <=> CMP + Diphosphate + (R)-4'-Phosphopantothenoyl-L-cysteine (R04231, EC 6.3.2.5). Catalysed by phosphopantothenoylcysteine decarboxylase / phosphopantothenate---cysteine ligase: coaBC (KUA50_002895).
(3) (R)-4'-Phosphopantothenoyl-L-cysteine => Pantetheine 4'-phosphate. (R)-4'-Phosphopantothenoyl-L-cysteine <=> Pantetheine 4'-phosphate + CO2 (R03269, EC 4.1.1.36). Catalysed by phosphopantothenoylcysteine decarboxylase / phosphopantothenate---cysteine ligase: coaBC.
(4) Pantetheine 4'-phosphate <=> Dephospho-CoA. ATP + Pantetheine 4'-phosphate <=> Diphosphate + Dephospho-CoA (R03035, EC 2.7.7.3). Catalysed by pantetheine-phosphate adenylyltransferase: coaD (KUA50_012295).
(5) Dephospho-CoA => CoA. ATP + Dephospho-CoA <=> ADP + CoA (R00130, EC 2.7.1.24). Catalysed by dephospho-CoA kinase: coaE (KUA50_007120).

Pantothenate biosynthesis, valine/L-aspartate => pantothenate (module M00119, partly present):
(1) L-Valine <=> 3-Methyl-2-oxobutanoic acid. L-Valine + 2-Oxoglutarate <=> 3-Methyl-2-oxobutanoic acid + L-Glutamate (R01214, EC 2.6.1.42). Catalysed by branched-chain amino acid aminotransferase: KUA50_000675.
(2) 3-Methyl-2-oxobutanoic acid => 2-Dehydropantoate. 5,10-Methylenetetrahydrofolate + 3-Methyl-2-oxobutanoic acid + H2O <=> Tetrahydrofolate + 2-Dehydropantoate (R01226, EC 2.1.2.11). Catalysed by 3-methyl-2-oxobutanoate hydroxymethyltransferase: panB (KUA50_004810).
(3) 2-Dehydropantoate <=> (R)-Pantoate. Reaction R02472.
(4) New starting compound: L-Aspartate => beta-Alanine. L-Aspartate <=> beta-Alanine + CO2 (R00489, EC 4.1.1.11). Catalysed by aspartate 1-decarboxylase: KUA50_003595.
(5) (R)-Pantoate + beta-Alanine => Pantothenate. ATP + (R)-Pantoate + beta-Alanine <=> AMP + Diphosphate + Pantothenate (R02473, EC 6.3.2.1). Catalysed by pantoate--beta-alanine ligase: panC (KUA50_003590).

Further reactions:
Pyruvate => (S)-2-Acetolactate. (S)-2-Acetolactate + CO2 <=> 2 Pyruvate (R00226, EC 2.2.1.6). Catalysed by acetolactate synthase I/II/III large subunit: ilvB (KUA50_006575); acetolactate synthase I/III small subunit: ilvN (KUA50_006570).
(S)-2-Acetolactate => (R)-2,3-Dihydroxy-3-methylbutanoate. (R)-2,3-Dihydroxy-3-methylbutanoate + NADP+ <=> (S)-2-Acetolactate + NADPH + H+ (R04439, EC 1.1.1.86). Catalysed by ketol-acid reductoisomerase: ilvC (KUA50_006560).
(R)-2,3-Dihydroxy-3-methylbutanoate => 3-Methyl-2-oxobutanoic acid. (R)-2,3-Dihydroxy-3-methylbutanoate <=> 3-Methyl-2-oxobutanoic acid + H2O (R04441, EC 4.2.1.9). Catalysed by dihydroxy-acid dehydratase: ilvD (KUA50_006580).
Pantetheine => Pantetheine 4'-phosphate. ATP + Pantetheine <=> ADP + Pantetheine 4'-phosphate (R02971, EC 2.7.1.33). Catalysed by type II pantothenate kinase: coaW.
N-((R)-Pantothenoyl)-L-cysteine => (R)-4'-Phosphopantothenoyl-L-cysteine. ATP + N-((R)-Pantothenoyl)-L-cysteine <=> ADP + (R)-4'-Phosphopantothenoyl-L-cysteine (R04391, EC 2.7.1.33). Catalysed by type II pantothenate kinase: coaW.

Modules complete in this genome:
Valine/isoleucine biosynthesis, pyruvate => valine / 2-oxobutanoate => isoleucine (M00019)
Coenzyme A biosynthesis, pantothenate => CoA (M00120)
